Purine salvage in Temperatibacter marinus NBRC 110045

Genome GCF_031598375.1 (Alphaproteobacteria); 3 of 5 orthologous groups present.

- XapA, Purine nucleoside phosphorylase (COG0005; EC 2.4.2.1): QGN29_RS02085 (WP_310799004.1, 274 aa)
  (1) a purine D-ribonucleoside + phosphate = a purine nucleobase + alpha-D-ribose 1-phosphate. (2) a purine 2'-deoxy-D-ribonucleoside + phosphate = a purine nucleobase + 2-deoxy-alpha-D-ribose 1-phosphate
- HptA, Hypoxanthine-guanine phosphoribosyltransferase (COG0634; EC 2.4.2.8): QGN29_RS06270 (WP_310799842.1, 186 aa)
  IMP + diphosphate = hypoxanthine + 5-phospho-alpha-D-ribose 1-diphosphate
- Hpt1, Hypoxanthine phosphoribosyltransferase (COG2236; EC  2.4.2.8;EC 2.4.2.22): QGN29_RS02090 (WP_310799005.1, 185 aa)
  IMP + diphosphate = hypoxanthine + 5-phospho-alpha-D-ribose 1-diphosphate; XMP + diphosphate = xanthine + 5-phospho-alpha-D-ribose 1-diphosphate
Not found in this genome: DeoD (COG0813), Apt (COG0503)
